A KEGG organism pathway
Organism: Mangrovimonas cancribranchiae (Prokaryotes > Bacteria > Bacteroidota > Mangrovimonas)
The steps and any description are KEGG's general ones. This genome's genes are matched to them by orthology.
Only part of this genome's gene assignments is listed here.

## Genes
  dnaK (R3L15_05445): molecular chaperone DnaK [K04043]
  groL (R3L15_10475): chaperonin GroEL [K04077; EC 5.6.1.7]
  htpG (R3L15_03440): molecular chaperone HtpG [K04079]

This pathway is Integrated stress response (ISR) signaling pathway - Mangrovimonas cancribranchiae.
KEGG pathway mcaa04156
Class: Cellular Processes > Cell growth and death
